Organism: Utricularia gibba
Source: MapMan bin assignment (PLAZA 5.0)

Genes assigned to this bin (2):
- unitig_746.g26581
- unitig_8.g4853

MapMan bin: External stimuli response > salinity > SOS (Salt Overly Sensitive) signalling pathway > SOS3-SOS2 signalling > protein kinase (SOS2)
Identifier: 26.6.1.1.2
Parent bin: External stimuli response > salinity > SOS (Salt Overly Sensitive) signalling pathway > SOS3-SOS2 signalling
